Formation of annular gap junctions

Organism: Drosophila melanogaster
Source: Reactome R-DME-196025

Inferred computationally, by protein orthology, from the curated human pathway; names of forms and residue numbers follow that pathway's proteins.

PMID: 16195341, 17108328, 11171382, 15194225, 15492000

Part of: Gap junction degradation

Steps:

(1) Dynamin is recruited to the gap junction plaque
Reaction: Dynamin + planar gap junction plaques associated with Dab2 → Planar gap junction plaques associated with Dab2 and Dynamin
Compartment: plasma membrane
Where:
  Dynamin = any of DNM1 (shi), DNM2 (shi)
  planar gap junction plaques associated with Dab2 = complex of planar gap junction plaques, Ghost homologue of DAB2
  planar gap junction plaques = complex of AP2M1 (AP-2mu), F-actin, Clathrin, gap junction plaque
  Clathrin = complex of Clathrin heavy chain, Clathrin light chains
  Clathrin heavy chain = any of Chc(1-1640)
  Clathrin light chains = any of Clc
  gap junction plaque = complex of 10 Junctional channel
  Junctional channel = complex of 2 Ghost homologue of Hemi-channels
  Planar gap junction plaques associated with Dab2 and Dynamin = complex of Dynamin, planar gap junction plaques associated with Dab2
PMID: 17108328
Leads on, in another pathway, to: Internalization of gap junction plaques (in Gap junction degradation)

Members (4): AP-2mu, Chc, Clc, shi